Phenylalanine metabolism - Montipora capricornis (leaf plate montipora)
KEGG pathway mcaz00360
Organism: Montipora capricornis (leaf plate montipora) (Eukaryotes > Animals > other Eumetazoa > Cnidarians)
Projected from a reference pathway through KEGG orthologs, so not all of it need apply to this organism.
Class: Metabolism > Amino acid metabolism

## Reactions
- Phenylpyruvate <=> L-Phenylalanine. L-Phenylalanine + 2-Oxoglutarate <=> Phenylpyruvate + L-Glutamate (R00694, EC 2.6.1.1, 2.6.1.5). Catalysed by tyrosine aminotransferase: 138022248; aspartate aminotransferase, cytoplasmic: 138043400; aspartate aminotransferase, mitochondrial: 138021504.
- Phenylpyruvate => 2-Hydroxyphenylacetate. Phenylpyruvate + Oxygen <=> 2-Hydroxyphenylacetate + CO2 (R01372, EC 1.13.11.27). Catalysed by 4-hydroxyphenylpyruvate dioxygenase: 138045482.
- L-Phenylalanine => Phenylpyruvate. L-Phenylalanine + H2O + Oxygen <=> Phenylpyruvate + Ammonia + Hydrogen peroxide (R00689, EC 1.4.3.2). Catalysed by L-amino-acid oxidase: 138039854, 138041126.
- 2-Phenylacetamide => Phenylacetic acid. 2-Phenylacetamide + H2O <=> Phenylacetic acid + Ammonia (R02540, EC 3.5.1.4). Catalysed by amidase: 138043822, 138049991.
- Phenethylamine <=> Phenylacetaldehyde. Phenethylamine + Oxygen + H2O <=> Phenylacetaldehyde + Ammonia + Hydrogen peroxide (R02613, EC 1.4.3.4). Catalysed by monoamine oxidase: 138016821, 138026038, 138038445.
- L-Phenylalanine => L-Tyrosine. Tetrahydrobiopterin + L-Phenylalanine + Oxygen <=> Dihydrobiopterin + L-Tyrosine + H2O (R01795, EC 1.14.16.1). Catalysed by phenylalanine-4-hydroxylase: 138043201.

## Compounds on the reference map, across all species
Pyruvate; Acetyl-CoA; Succinate; L-Phenylalanine; L-Tyrosine; Acetaldehyde; Succinyl-CoA; Fumarate; Phenylpyruvate; trans-Cinnamate; Benzoyl-CoA; Phenylacetyl-CoA; 2-Hydroxy-2,4-pentadienoate; Phenylacetaldehyde; 4-Hydroxyphenylacetate; 3-(2-Hydroxyphenyl)propanoate; trans-2-Hydroxycinnamate; alpha-Oxo-benzeneacetic acid; 3-Oxoadipyl-CoA; D-Phenylalanine; 2-Phenylacetamide; 2-Hydroxy-3-phenylpropenoate; N-Acetyl-L-phenylalanine; 4-Hydroxy-2-oxopentanoate; 3-(2,3-Dihydroxyphenyl)propanoate; Phenylacetylglutamine; 2-Hydroxy-6-oxonona-2,4-diene-1,9-dioate; Phenethylamine; 3-Hydroxyphenylacetate; Phenylacetylglycine; Phenyllactate; Phenylpropanoate; 2-Hydroxyphenylacetate; Phenylethyl alcohol; 2,6-Dihydroxyphenylacetate; Phenylacetic acid; 3-(3-Hydroxyphenyl)propanoic acid; cis-3-(Carboxy-ethyl)-3,5-cyclo-hexadiene-1,2-diol; trans-3-Hydroxycinnamate; cis-3-(3-Carboxyethenyl)-3,5-cyclohexadiene-1,2-diol; trans-2,3-Dihydroxycinnamate; 2-Hydroxy-6-ketononatrienedioate; 5-Carboxy-2-pentenoyl-CoA; (3S)-3-Hydroxyadipyl-CoA; Phenylglyoxylyl-CoA; 3-Oxo-5,6-dehydrosuberyl-CoA; 3-Oxo-5,6-dehydrosuberyl-CoA semialdehyde; 2-Oxepin-2(3H)-ylideneacetyl-CoA; 2-(1,2-Epoxy-1,2-dihydrophenyl)acetyl-CoA; Polyporic acid

## Related pathways
- Glycolysis / Gluconeogenesis; Citrate cycle (TCA cycle); Tyrosine metabolism; Phenylalanine, tyrosine and tryptophan biosynthesis
